Erythritol degradation in Gluconobacter roseus NBRC 3990

Class: Carbohydrate metabolism. Proteins placed by automatic annotation (unreviewed entries).

Member: L-erythrulose-1-phosphate isomerase (EC 5.3.1.33). Genes: GRO01_11710 (A0A4Y3M4P3)
  L-erythrulose 1-phosphate = D-erythrulose 4-phosphate [RHEA:49588]
